236753.3 (emmamglass/ProbioticsAndWomensHealth): Arginine and proline metabolism
Organism: Fastidiosipila sanguinis
7 reactions and 6 genes.
The model file names no subsystems; reactions are grouped by the subsystem or pathway that their identifiers have in BiGG, VMH, KEGG or MetaCyc, so a group may be only a fragment of its pathway.
Gene identifiers with a prefix, such as fpla:A4U99_07255, appear to be sequence matches in KEGG and can belong to other species.

1. 1-pyrroline-5-carboxylate reductase (rxn38909_c), EC 1.5.1.2
   L-Proline + NADP ⇌ 1-Pyrroline-5-carboxylate + NADPH + 2 H+  (cytosol)
   Genes: fpla:A4U99_07255

2. 1-pyrroline-5-carboxylate reductase (rxn38910_c), EC 1.5.1.2
   NAD + L-Proline ⇌ NADH + 2 H+ + 1-Pyrroline-5-carboxylate  (cytosol)
   Genes: fpla:A4U99_07255

3. HPROa (rxn30397_c), EC 1.5.1.2
   trans-4-Hydroxy-L-proline + NAD ⇌ 3-Hydroxy-L-1-pyrroline-5-carboxylate + NADH + 2 H+  (cytosol)
   Genes: fpla:A4U99_07255

4. L-hydroxyproline dehydrogenase (NADP) (rxn30398_c), EC 1.5.1.2
   NADP + trans-4-Hydroxy-L-proline ⇌ NADPH + 2 H+ + 3-Hydroxy-L-1-pyrroline-5-carboxylate  (cytosol)
   Genes: fpla:A4U99_07255

5. 4-Guanidinobutanamide amidohydrolase (rxn38142_c), EC 3.5.1.4
   4-Guanidinobutanamide + H2O → 4-Guanidinobutanoate + NH3  (cytosol)
   Genes: lagg:B0E33_10030

6. Creatinine iminohydrolase (rxn02090_c), EC 3.5.4.1, 3.5.4.21
   Creatinine + H2O + H+ ⇌ N-Methylhydantoin + NH3  (cytosol)
   Genes: nma:NMA1129 or fsa:C5Q98_06010 or fsa:C5Q98_05945

7. 5-Aminopentanoate:lipoate oxidoreductase (cyclizing) (rxn15368_c), EC 1.21.4.1
   (R)-Lipoic acid + 5-Aminopentanoate ⇌ D-Proline + Dihydrolipoate  (cytosol)
   Genes: fsa:C5Q98_04800